Organism: Legionella beliardensis. Proteins placed by automatic annotation (unreviewed entries).

Sub-pathway: acetyl-CoA from acetate
Step 1 of 2: acetate kinase (EC 2.7.2.1). Genes: ackA (NCTC13315_01650, A0A378I334)
  acetate + ATP = acetyl phosphate + ADP [RHEA:11352]
Step 2 of 2: phosphate acetyltransferase (EC 2.3.1.8). Genes: pta (NCTC13315_01649, A0A378I9R5)
  acetyl-CoA + phosphate = acetyl phosphate + CoA [RHEA:19521]

Pathway: acetyl-CoA biosynthesis (metabolic intermediate biosynthesis) in Legionella beliardensis.
